UMP biosynthesis via de novo pathway in Fictibacillus solisalsi

Class: Pyrimidine metabolism. Proteins placed by automatic annotation (unreviewed entries).

Sub-pathway: (S)-dihydroorotate from bicarbonate
Step 1 of 3: carbamoyl-phosphate synthase (glutamine-hydrolyzing) (EC 6.3.5.5); glutaminase (EC 3.5.1.2). Genes: carA (SAMN04488137_0914, A0A1G9UGK9), carA (SAMN04488137_1153, A0A1G9UU96)
  hydrogencarbonate + L-glutamine + 2 ATP + H2O = carbamoyl phosphate + L-glutamate + 2 ADP + phosphate + 2 H(+) [RHEA:18633]
  L-glutamine + H2O = L-glutamate + NH4(+) [RHEA:15889]
Step 1 of 3: carbamoyl-phosphate synthase (glutamine-hydrolyzing) (EC 6.3.5.5); carbamoyl-phosphate synthase (ammonia) (EC 6.3.4.16). Genes: carB (SAMN04488137_0915, A0A1G9UH42), carB (SAMN04488137_1154, A0A1G9UU54)
  hydrogencarbonate + L-glutamine + 2 ATP + H2O = carbamoyl phosphate + L-glutamate + 2 ADP + phosphate + 2 H(+) [RHEA:18633]
  hydrogencarbonate + NH4(+) + 2 ATP = carbamoyl phosphate + 2 ADP + phosphate + 2 H(+) [RHEA:18029]
Step 2 of 3: aspartate carbamoyltransferase (EC 2.1.3.2). Genes: pyrB (SAMN04488137_1151, A0A1G9UU18)
  carbamoyl phosphate + L-aspartate = N-carbamoyl-L-aspartate + phosphate + H(+) [RHEA:20013]
Step 3 of 3: dihydroorotase (EC 3.5.2.3). Genes: pyrC (SAMN04488137_1152, A0A1G9UUD2)
  (S)-dihydroorotate + H2O = N-carbamoyl-L-aspartate + H(+) [RHEA:24296]

Sub-pathway: orotate from (S)-dihydroorotate (NAD(+) route)
Step 1 of 1: dihydroorotate dehydrogenase (NAD(+)) (EC 1.3.1.14). Genes: pyrD (SAMN04488137_1156, A0A1G9UUB8)
  (S)-dihydroorotate + NAD(+) = orotate + NADH + H(+) [RHEA:13513]
  (S)-dihydroorotate + A = orotate + AH2 [RHEA:18073]

Sub-pathway: UMP from orotate
Step 1 of 2: orotate phosphoribosyltransferase (EC 2.4.2.10). Genes: pyrE (SAMN04488137_1158, A0A1G9UUN3)
  orotidine 5'-phosphate + diphosphate = orotate + 5-phospho-alpha-D-ribose 1-diphosphate [RHEA:10380]
Step 2 of 2: orotidine-5'-phosphate decarboxylase (EC 4.1.1.23). Genes: pyrF (SAMN04488137_1157, A0A1G9UUD7)
  orotidine 5'-phosphate + H(+) = UMP + CO2 [RHEA:11596]

Not placed at a step:
Other members. Genes: pyrK (SAMN04488137_1155, A0A1G9UU69)
